A KEGG organism pathway
Organism: Corynebacterium heidelbergense (Prokaryotes > Bacteria > Actinomycetota > Corynebacterium)
Genes are placed on KEGG's reference pathway by orthology. The organism may not use every step.

Reactions
  L-Tyrosine <=> 3-(4-Hydroxyphenyl)pyruvate. L-Tyrosine + 2-Oxoglutarate <=> 3-(4-Hydroxyphenyl)pyruvate + L-Glutamate (R00734, EC 2.6.1.9). Catalysed by histidinol-phosphate aminotransferase: hisC (CHEID_04285), pat (CHEID_10175).
  3-Fumarylpyruvate => Pyruvate + Fumarate. 3-Fumarylpyruvate + H2O <=> Fumarate + Pyruvate (R01085, EC 3.7.1.5). Catalysed by acylpyruvate hydrolase: CHEID_01695.
  Succinate semialdehyde => Succinate. Succinate semialdehyde + NAD+ + H2O <=> Succinate + NADH + H+ (R00713, EC 1.2.1.16). Catalysed by succinate-semialdehyde dehydrogenase / glutarate-semialdehyde dehydrogenase: gabD1 (CHEID_00245), davD (CHEID_02600), gabD2 (CHEID_06295), gabD3 (CHEID_07710).
  Succinate semialdehyde => Succinate. Succinate semialdehyde + NADP+ + H2O <=> Succinate + NADPH + H+ (R00714, EC 1.2.1.16, 1.2.1.79). Catalysed by succinate-semialdehyde dehydrogenase / glutarate-semialdehyde dehydrogenase: gabD1, davD, gabD2, gabD3.

Name of this pathway: Tyrosine metabolism - Corynebacterium heidelbergense
KEGG pathway chei00350
Class: Metabolism > Amino acid metabolism
